2-deoxy-D-ribose 1-phosphate degradation in Aspergillus fumigatus A1163

Class: Carbohydrate degradation. Proteins placed by automatic annotation (unreviewed entries).

Sub-pathway: D-glyceraldehyde 3-phosphate and acetaldehyde from 2-deoxy-alpha-D-ribose 1-phosphate
Step 2 of 2: deoxyribose-phosphate aldolase (EC 4.1.2.4). Genes: AFUB_042460 (B0XYX9), AFUB_092050 (B0YB98)
  2-deoxy-D-ribose 5-phosphate = D-glyceraldehyde 3-phosphate + acetaldehyde [RHEA:12821]
